Histidine metabolism in Sphingobium chlorophenolicum L 1
Subsystem of EMBL GEMs Sphingobium chlorophenolicum L 1, a genome-scale metabolic model of Sphingobium chlorophenolicum L 1. It holds 11 reactions and 13 genes.
The model file names no subsystems; reactions are grouped by the subsystem or pathway that their identifiers have in BiGG, VMH, KEGG or MetaCyc, so a group may be only a fragment of its pathway.

- H2O + N-Formyl-L-glutamate => Formate + L-Glutamate + 2 H+ in the cytosol. N-Formyl-L-glutamate amidohydrolase (EC 3.5.1.68), encoded by WP_049785931.1.
- L-Glutamate + 3-(Imidazol-4-yl)-2-oxopropyl phosphate => 2-Oxoglutarate + L-Histidinol phosphate in the cytosol. Histidinol-phosphate transaminase (EC 2.6.1.9), encoded by WP_013847551.1.
- H2O + L-Histidinol phosphate => L-Histidinol + Phosphate in the cytosol. Histidinol-phosphatase (EC 3.1.3.15), encoded by WP_013846278.1 or WP_013847139.1.
- H2O + L-Histidinol + 2 NAD+ => 3 H+ + L-Histidine + 2 NADH in the cytosol. Histidinol dehydrogenase (EC 1.1.1.23), encoded by WP_013848285.1.
- ATP + Alpha-D-Ribose 5-phosphate <=> AMP + H+ + 5-Phospho-alpha-D-ribose 1-diphosphate in the cytosol. Phosphoribosylpyrophosphate synthetase (EC 2.7.6.1), encoded by WP_009823969.1 or WP_013848238.1.
- ATP + 5-Phospho-alpha-D-ribose 1-diphosphate => Diphosphate + 1-(5-Phosphoribosyl)-ATP in the cytosol. ATP phosphoribosyltransferase (EC 2.4.2.17), encoded by WP_013848284.1.
- H2O + 1-(5-Phosphoribosyl)-ATP => H+ + Diphosphate + 1-(5-Phosphoribosyl)-AMP in the cytosol. Phosphoribosyl-ATP pyrophosphatase (EC 3.6.1.31), encoded by WP_013846273.1.
- H2O + 1-(5-Phosphoribosyl)-AMP => 1-(5-Phosphoribosyl)-5-[(5-phosphoribosylamino)methylideneamino]imidazole-4-carboxamide in the cytosol. Phosphoribosyl-AMP cyclohydrolase (EC 3.5.4.19), encoded by WP_013846273.1 or WP_013846599.1.
- 1-(5-Phosphoribosyl)-5-[(5-phosphoribosylamino)methylideneamino]imidazole-4-carboxamide <=> 5-[(5-phospho-1-deoxyribulos-1-ylamino)methylideneamino]-1-(5-phosphoribosyl)imidazole-4-carboxamide in the cytosol. 1-(5-phosphoribosyl)-5-[(5-phosphoribosylamino)methylideneamino)imidazole-4-carboxamide isomerase (EC 5.3.1.16), encoded by WP_013846276.1.
- L-Glutamine + 5-[(5-phospho-1-deoxyribulos-1-ylamino)methylideneamino]-1-(5-phosphoribosyl)imidazole-4-carboxamide => 5-Amino-1-(5-Phospho-D-ribosyl)imidazole-4-carboxamide + D-erythro-1-(Imidazol-4-yl)glycerol 3-phosphate + L-Glutamate + H+ in the cytosol. Imidazole-glycerol-3-phosphate synthase (EC 4.1.3.-), encoded by WP_013846275.1 or (WP_013846275.1 and WP_013846277.1).
- D-erythro-1-(Imidazol-4-yl)glycerol 3-phosphate => H2O + 3-(Imidazol-4-yl)-2-oxopropyl phosphate in the cytosol. Imidazoleglycerol-phosphate dehydratase (EC 4.2.1.19), encoded by WP_013846278.1.